Purine nucleoside salvage in Anditalea andensis

Class: Purine metabolism. Proteins placed by automatic annotation (unreviewed entries).

Other members. Genes: EL17_05315 (A0A074KYP0), EL17_05310 (A0A074L3Q6)
